Organism: Cenchrus purpureus
Source: MapMan bin assignment (PLAZA 5.0)

Genes assigned to this bin (2):
- GWHGAORA059093
- GWHGAORA016089

MapMan bin: Photosynthesis > photophosphorylation > linear electron flow > ferredoxin-NADP reductase (FNR) activity > FNR membrane-tethering > FNR-recruitment protein (TROL)
Identifier: 1.1.5.2.2.1
Parent bin: Photosynthesis > photophosphorylation > linear electron flow > ferredoxin-NADP reductase (FNR) activity > FNR membrane-tethering
